Organism: Photobacterium damselae subsp. damselae CIP 102761. Proteins placed by automatic annotation (unreviewed entries).

Sub-pathway: L-glutamate from L-proline
Step 2 of 2: L-glutamate gamma-semialdehyde dehydrogenase (EC 1.2.1.88); proline dehydrogenase (EC 1.5.5.2). Genes: VDA_001144 (D0Z3Z1)
  L-glutamate 5-semialdehyde + NAD(+) + H2O = L-glutamate + NADH + 2 H(+) [RHEA:30235]
  L-proline + a quinone = (S)-1-pyrroline-5-carboxylate + a quinol + H(+) [RHEA:23784]

Pathway: L-proline degradation into L-glutamate (amino-acid degradation) in Photobacterium damselae subsp. damselae CIP 102761.
